Aromatic amino acid biosynthesis in TM7 phylum oral taxon 349 PM007

Genome GCA_018127705.1 (Other_Bacteria); 2 of 23 orthologous groups present.

- PheA, Chorismate mutase (COG1605; EC 5.4.99.5): J5A52_03435 (QUB37176.1, 90 aa)
- PheA2, Prephenate dehydratase (COG0077; EC 4.2.1.51): J5A52_00675 (QUB37615.1, 274 aa)
Not found in this genome: AroGA (COG2876), AroG1 (COG0722), AroG2 (COG3200), AroB (COG0337), AroD (COG0710), AroQ (COG0757), AroE (COG0169), AroK (COG0703), AroK2 (COG1685), AroA (COG0128), AroC (COG0082), AroH (COG4401), TyrA (COG0287), TrpE (COG0147), PabA (COG0512), TrpD (COG0547), TrpF (COG0135), TrpC (COG0134), TrpA (COG0159), TrpB (COG0133), TrpB2 (COG1350)
